Pathway: Xylene degradation - Chelatococcus daeguensis
KEGG pathway cdq00622
Organism: Chelatococcus daeguensis (Prokaryotes > Bacteria > Alphaproteobacteria > Chelatococcus)
Projected from a reference pathway through KEGG orthologs, so not all of it need apply to this organism.
Class: Metabolism > Xenobiotics biodegradation and metabolism

## Reactions
2-Hydroxy-2,4-pentadienoate => 4-Hydroxy-2-oxopentanoate. 2-Hydroxy-2,4-pentadienoate + H2O <=> 4-Hydroxy-2-oxopentanoate (R02601, EC 4.2.1.80). Catalysed by 2-keto-4-pentenoate hydratase: BOQ54_11025, BOQ54_04125.
2-Hydroxy-5-methyl-cis,cis-muconate <=> 2-Oxo-5-methyl-cis-muconate (R05389, EC 5.3.2.6). Catalysed by 4-oxalocrotonate tautomerase: BOQ54_12760.
